5-phospho-alpha-D-ribose 1-diphosphate biosynthesis in Facklamia languida CCUG 37842

Class: Metabolic intermediate biosynthesis. Proteins placed by automatic annotation (unreviewed entries).

Sub-pathway: 5-phospho-alpha-D-ribose 1-diphosphate from D-ribose 5-phosphate (route I)
Step 1 of 1: ribose-phosphate diphosphokinase (EC 2.7.6.1). Genes: prs (HMPREF9708_00548, H3NHL3)
  D-ribose 5-phosphate + ATP = 5-phospho-alpha-D-ribose 1-diphosphate + AMP + H(+) [RHEA:15609]

Not placed at a step:
Member: phosphopentomutase (EC 5.4.2.7). Genes: deoB (HMPREF9708_00013, H3NGM4)
  alpha-D-ribose 1-phosphate = D-ribose 5-phosphate [RHEA:18793]
  2-deoxy-alpha-D-ribose 1-phosphate = 2-deoxy-D-ribose 5-phosphate [RHEA:27658]
